Glutathione metabolism - Proteus penneri
KEGG pathway ppee00480
Organism: Proteus penneri (Prokaryotes > Bacteria > Enterobacteria > Proteus)
Projected from a reference pathway through KEGG orthologs, so not all of it need apply to this organism.
Only part of this genome's gene assignments is listed here.
Class: Metabolism > Metabolism of other amino acids

[Glutathione biosynthesis, glutamate => glutathione (module M00118, complete in this genome)]
Step 1: L-Glutamate => gamma-L-Glutamyl-L-cysteine. ATP + L-Glutamate + L-Cysteine <=> ADP + Orthophosphate + gamma-L-Glutamyl-L-cysteine (R00894, EC 6.3.2.2). Catalysed by glutamate---cysteine ligase: I6G31_04865.
Step 2: gamma-L-Glutamyl-L-cysteine => Glutathione. ATP + gamma-L-Glutamyl-L-cysteine + Glycine <=> ADP + Orthophosphate + Glutathione (R00497, EC 6.3.2.3). Catalysed by glutathione synthase: gshB (I6G31_05075).

[Further reactions]
- 5-Oxoproline => L-Glutamate. ATP + 5-Oxoproline + 2 H2O <=> ADP + Orthophosphate + L-Glutamate (R00251, EC 3.5.2.9). Catalysed by 5-oxoprolinase (ATP-hydrolysing) subunit A: I6G31_07290.
- NADPH + Glutathione disulfide => NADP+ + Glutathione. 2 Glutathione + NADP+ <=> Glutathione disulfide + NADPH + H+ (R00115, EC 1.8.1.7). Catalysed by glutathione reductase (NADPH): gorA (I6G31_10920).
- Glutathione => Cys-Gly + L-Glutamate. Glutathione + H2O <=> Cys-Gly + L-Glutamate (R00494, EC 3.4.19.13). Catalysed by gamma-glutamyltranspeptidase / glutathione hydrolase: ggt (I6G31_06155).
- Cys-Gly => Glycine + L-Cysteine. Cys-Gly + H2O <=> L-Cysteine + Glycine (R00899, EC 3.4.11.1, 3.4.11.2, 3.4.11.23, 3.4.13.-). Catalysed by leucyl aminopeptidase: pepA (I6G31_07680); aminopeptidase N: pepN (I6G31_03345); dipeptidase D: pepD (I6G31_04955); PepB aminopeptidase: pepB (I6G31_15165).
- Glutathione + L-Amino acid => (5-L-Glutamyl)-L-amino acid + Cys-Gly. Glutathione + L-Amino acid <=> Cys-Gly + (5-L-Glutamyl)-L-amino acid (R01262, EC 2.3.2.2). Catalysed by gamma-glutamyltranspeptidase / glutathione hydrolase: ggt.
- Spermidine + Glutathione => Glutathionylspermidine. ATP + Glutathione + Spermidine <=> ADP + Orthophosphate + Glutathionylspermidine (R01917, EC 6.3.1.8). Catalysed by glutathionylspermidine amidase/synthetase: gss (I6G31_05610).
- Glutathionylspermidine => Spermidine + Glutathione. Glutathionylspermidine + H2O <=> Glutathione + Spermidine (R01918, EC 3.5.1.78). Catalysed by glutathionylspermidine amidase/synthetase: gss.
- RX + Glutathione => R-S-Glutathione. RX + Glutathione <=> Halide + R-S-Glutathione (R03522, EC 2.5.1.18). Catalysed by glutathione S-transferase: gstA (I6G31_01580), I6G31_03700, I6G31_17050.
- R-S-Glutathione => R-S-Cysteinylglycine + L-Glutamate. R-S-Glutathione + H2O <=> R-S-Cysteinylglycine + L-Glutamate (R03916, EC 2.3.2.2). Catalysed by gamma-glutamyltranspeptidase / glutathione hydrolase: ggt.
- R-S-Cysteinylglycine => S-Substituted L-cysteine + Glycine. R-S-Cysteinylglycine + H2O <=> S-Substituted L-cysteine + Glycine (R04951, EC 3.4.11.1, 3.4.11.2, 3.4.11.23, 3.4.13.-). Catalysed by leucyl aminopeptidase: pepA; aminopeptidase N: pepN; dipeptidase D: pepD; PepB aminopeptidase: pepB.
- NADP+ => NADPH. Isocitrate + NADP+ <=> 2-Oxoglutarate + CO2 + NADPH + H+ (R00267, EC 1.1.1.42). Catalysed by isocitrate dehydrogenase: icd (I6G31_02710).
- NADP+ => NADPH. 6-Phospho-D-gluconate + NADP+ <=> D-Ribulose 5-phosphate + CO2 + NADPH + H+ (R01528, EC 1.1.1.44). Catalysed by 6-phosphogluconate dehydrogenase: gndA (I6G31_03810).
- NADP+ => NADPH. beta-D-Glucose 6-phosphate + NADP+ <=> D-Glucono-1,5-lactone 6-phosphate + NADPH + H+ (R02736, EC 1.1.1.363, 1.1.1.49). Catalysed by glucose-6-phosphate 1-dehydrogenase: zwf (I6G31_00390).
- L-Ornithine => Putrescine. L-Ornithine <=> Putrescine + CO2 (R00670, EC 4.1.1.17). Catalysed by ornithine decarboxylase: I6G31_13585.

[Modules complete in this genome]
- Glutathione biosynthesis, glutamate => glutathione (M00118)
